One subsystem of Minicystis-rosea (paromita98/RECONSTRUCTION-OF-GENOME-SCALE-METABOLIC-MODEL), a genome-scale metabolic model of Minicystis rosea: 16 reactions and 11 genes.

1. acetyl-CoA:phosphate acetyltransferase, EC 2.3.1.8
   Phosphate + Acetyl-CoA <-> CoA + Acetylphosphate  (cytosol)
   KEGG R00230; MetaNetX MNXR103319

2. ATP:acetate phosphotransferase, EC 2.7.2.15, 2.7.2.1
   ATP + Acetate <-> ADP + Acetylphosphate  (cytosol)
   KEGG R00315; MetaNetX MNXR95269

3. (S)-malate:NAD+ oxidoreductase, EC 1.1.1.37
   NAD + L-Malate <-> H+ + NADH + Oxaloacetate  (cytosol)
   Genes: NZ_CP016211_1_13139502_13138576
   KEGG R00342; MetaNetX MNXR101439

4. (S)-Lactate:NAD+ oxidoreductase, EC 1.1.1.27
   NAD + L-Lactate <-> Pyruvate + H+ + NADH  (cytosol)
   Genes: NZ_CP016211_1_13654275_13653424
   KEGG R00703; MetaNetX MNXR101040

5. Pyruvate:carbon-dioxide ligase (ADP-forming), EC 6.4.1.1
   Pyruvate + ATP + H2CO3 -> H+ + ADP + Phosphate + Oxaloacetate  (cytosol)
   KEGG R00344; MetaNetX MNXR102391

6. (R)-Methylmalonyl-CoA CoA-carbonylmutase, EC 5.4.99.2
   L-methylmalonyl-CoA <-> Succinyl-CoA  (cytosol)
   Genes: NZ_CP016211_1_1650871_1652901
   KEGG R00833; MetaNetX MNXR101661

7. (S)-malate hydro-lyase (fumarate-forming), EC 4.2.1.2
   L-Malate <-> H2O + Fumarate  (cytosol)
   Genes: NZ_CP016211_1_11113102_11111726 or NZ_CP016211_1_14365891_14364290 or NZ_CP016211_1_1559109_1557739
   KEGG R01082; MetaNetX MNXR99705

8. fumarate reductase, EC 1.3.5.1
   Fumarate + Menaquinol 8 -> Succinate + Menaquinone 8  (cytosol)
   Genes: NZ_CP016211_1_10595290_10594667 or NZ_CP016211_1_7375714_7374044

9. fumarate reductase complex (i.e. FRD, involved in anaerobic respiration, repressed in aerobic respiration), EC 1.3.5.1
   Succinate + Ubiquinone-8 -> Fumarate + Ubiquinol-8  (cytosol)
   Genes: NZ_CP016211_1_10595290_10594667 or NZ_CP016211_1_7375714_7374044

10. fumarate reductase, EC 1.3.5.1
   Fumarate + 2-Demethylmenaquinol 8 -> Succinate + 2-Demethylmenaquinone 8  (cytosol)
   Genes: NZ_CP016211_1_10595290_10594667 or NZ_CP016211_1_7375714_7374044

11. Succinic dehydrogenase, EC 1.3.5.1
   Succinate + Ubiquinone-6 -> Fumarate + Ubiquinol-6  (cytosol)
   Genes: NZ_CP016211_1_10595290_10594667 or NZ_CP016211_1_7375714_7374044

12. succinate dehydrogenase (menaquinol 7:0 proton), EC 1.3.5.1
   Fumarate [cytosol] + mql7 [extracellular space] <-> Succinate [cytosol] + Menaquinone 7 [extracellular space]
   Genes: NZ_CP016211_1_10595290_10594667 or NZ_CP016211_1_7375714_7374044

13. succinate dehydrogenase (methylmenaquinol 7: 0proton), EC 1.3.5.1
   Fumarate [cytosol] + methymenaquinol 7 [extracellular space] -> Succinate [cytosol] + methylmenaquinone 7 [extracellular space]
   Genes: NZ_CP016211_1_10595290_10594667 or NZ_CP016211_1_7375714_7374044

14. Methylmalonyl-CoA epimerase, EC 5.1.99.1
   L-methylmalonyl-CoA <-> D-methylmalonyl-CoA  (cytosol)
   KEGG R02765; MetaNetX MNXR101657

15. 3-Mercaptolactate:NAD+ oxidoreductase, EC 1.1.1.27
   NAD + 3-Mercaptolactate <-> H+ + NADH + Mercaptopyruvate  (cytosol)
   Genes: NZ_CP016211_1_13654275_13653424
   KEGG R03104; MetaNetX MNXR107949

16. methylmalonyl-CoA carboxy-lyase, EC 4.1.1.9
   H+ + L-methylmalonyl-CoA -> CO2 + Propionyl-CoA  (cytosol)
   Genes: NZ_CP016211_1_14590017_14588503 or NZ_CP016211_1_15134887_15133580 or NZ_CP016211_1_9509500_9507977

Subsystem: (S)-lactate fermentation to propanoate, acetate and hydrogen